Peptidoglycan recycling in Rhodoferax saidenbachensis

Class: Cell wall biogenesis. Proteins placed by automatic annotation (unreviewed entries).

Member: anhydro-N-acetylmuramic acid kinase (EC 2.7.1.170). Genes: anmK (RS694_03495, A0A1P8K6R9)
  1,6-anhydro-N-acetyl-beta-muramate + ATP + H2O = N-acetyl-D-muramate 6-phosphate + ADP + H(+) [RHEA:24952]
Member: UDP-N-acetylmuramate L-alanyl-gamma-D-glutamyl-meso-2,6-diaminoheptanedioate ligase (EC 6.3.2.45). Genes: mpl (RS694_17090, A0A1P8KDS3)
  UDP-N-acetyl-alpha-D-muramate + L-alanyl-gamma-D-glutamyl-meso-2,6-diaminopimelate + ATP = UDP-N-acetyl-alpha-D-muramoyl-L-alanyl-gamma-D-glutamyl-meso-2,6-diaminopimelate + ADP + phosphate + H(+) [RHEA:29563]
Other members. Genes: nagZ (RS694_06245, A0A1P8K827)
